Path2Models BMID000000140898: Reactions with no subsystem (part 2 of 7)
Organism: Anabaena variabilis (strain ATCC 29413 / PCC 7937)
837 reactions and 892 genes.

108. Acetyl-CoA:carbon-dioxide ligase (ADP-forming), EC 6.4.1.2
   acetyl-CoA(4-) + Carboxybiotin-carboxyl-carrier protein <-> malonyl-CoA(5-) + Holo-[carboxylase]  (intracellular)
   Genes: Ava_0185 or Ava_0516 or Ava_2314 or Ava_2535
   KEGG R04386

109. biotin-carboxyl-carrier-protein:carbon-dioxide ligase (ADP-forming), EC 6.3.4.14
   ATP + bicarbonate + Holo-[carboxylase] <-> Carboxybiotin-carboxyl-carrier protein + ADP + phosphate  (intracellular)
   Genes: Ava_0516 or Ava_0185 or Ava_2314 or Ava_2535
   KEGG R04385

110. MNXR61851_i, EC 2.3.1.9
   CoA + acetoacetyl-CoA <-> 2 acetyl-CoA(4-)  (intracellular)

111. MNXR24111_i, EC 2.3.1.12
   CoA + a [pyruvate dehydrogenase E2 protein] N6-S-acetyldihydrolipoyl-L-lysine <-> a [pyruvate dehydrogenase E2 protein] N6-dihydrolipoyl-L-lysine + acetyl-CoA(4-)  (intracellular)

112. MNXR24110_i, EC 1.8.1.4
   H(+) + NADH(2-) + a [pyruvate dehydrogenase E2 protein] N6-lipoyl-L-lysine <-> a [pyruvate dehydrogenase E2 protein] N6-dihydrolipoyl-L-lysine + NAD(+)  (intracellular)

113. 2-Oxoglutarate dehydrogenase complex, EC 1.2.1.52, 1.2.4.2, 1.8.1.4, 2.3.1.61
   CoA + 2-oxoglutarate + NAD(+) <-> NADH(2-) + CO(2) + succinyl-CoA(5-)  (intracellular)
   Genes: Ava_1765 or Ava_1927 or Ava_3460
   KEGG R08549

114. 2-oxoglutarate:[dihydrolipoyllysine-residue succinyltransferase]-lipoyllysine 2-oxidoreductase (decarboxylating, acceptor-succinylating), EC 1.2.4.2
   2 H(+) + 2-oxoglutarate + Enzyme N6-(lipoyl)lysine <-> CO(2) + [Dihydrolipoyllysine-residue succinyltransferase] S-succinyldihydrolipoyllysine  (intracellular)
   Genes: Ava_1765 or Ava_1927 or Ava_3460
   KEGG R01700

115. RXN-13158.c, EC 1.1.1.85
   NAD(+) + (2R,3S)-3-isopropylmalate(2-) <-> NADH(2-) + CO(2) + 4-methyl-2-oxopentanoate  (intracellular)
   Genes: Ava_2987 or MetaCyc_GCY3_3024_MONOMER
   KEGG R10052

116. R03758, EC 1.1.1.103
   2 H(+) + L-2-amino-3-oxobutanoate <-> ammonioacetone + CO(2)  (intracellular)
   KEGG R03758

117. MNXR22552_i, EC 1.1.1.-
   NADH(2-) + CO(2) + D-ribulose 5-phosphate(2-) <-> 6-phosphonatooxy-D-gluconate + NAD(+)  (intracellular)

118. L-Histidinol:NAD+ oxidoreductase, EC 1.1.1.23
   3 H(+) + 2 NADH(2-) + L-histidine zwitterion <-> L-histidinol(1+) + H2O + 2 NAD(+)  (intracellular)
   Genes: Ava_0855 or Ava_4204 or MetaCyc_GCY3_865_MONOMER or MetaCyc_GCY3_4253_MONOMER
   KEGG R01158

119. MNXR21503_i
   H(+) + NADH(2-) + 3-dehydrocholate <-> isocholate + NAD(+)  (intracellular)
   Genes: MetaCyc_GCY3_1939_MONOMER or MetaCyc_GCY3_2589_MONOMER or MetaCyc_GCY3_2928_MONOMER or MetaCyc_GCY3_4368_MONOMER

120. MNXR22364_i, EC 1.2.1.-
   2 H(+) + NADH(2-) + 3-oxo-24-ethyl-cholest-4-en-26-oate <-> 3-oxo-24-ethyl-26-al-cholest-4-ene + H2O + NAD(+)  (intracellular)

121. MNXR22365_i, EC 1.1.1.-
   H(+) + NADH(2-) + 3-oxo-24-ethyl-26-al-cholest-4-ene <-> 3-oxo-24-ethyl-26-hydroxy-cholest-4-ene + NAD(+)  (intracellular)

122. MNXR22366_i, EC 1.14.13.-
   H(+) + NADH(2-) + 3-oxo-24-ethyl-cholest-4-ene + dioxygen <-> 3-oxo-24-ethyl-26-hydroxy-cholest-4-ene + H2O + NAD(+)  (intracellular)

123. MNXR22908_i, EC 1.1.1.1
   H(+) + NADH(2-) + 2-methylbutanal <-> 2-methylbutan-1-ol + NAD(+)  (intracellular)
   Genes: MetaCyc_GCY3_4541_MONOMER

124. MNXR21502_i, EC 1.1.1.-
   H(+) + NADH(2-) + 3-dehydrocholate <-> cholate + NAD(+)  (intracellular)

125. 3alpha,7alpha,12alpha-trihydroxy-5beta-cholanate:NADP+ 12-oxidoreductase, EC 1.1.1.176
   H(+) + 3alpha,7alpha-dihydroxy-12-oxo-5beta-cholanate + NADPH <-> cholate + NADP(+)  (intracellular)
   KEGG R02793

126. 3alpha,7alpha,12alpha-Trihydroxy-5beta-cholanate:NAD+ 7-oxidoreductase, EC 1.1.1.159
   H(+) + NADH(2-) + 3alpha,12alpha-dihydroxy-7-oxo-5beta-cholanate <-> cholate + NAD(+)  (intracellular)
   Genes: MetaCyc_GCY3_3505_MONOMER
   KEGG R02792

127. MNXR21032_i, EC 1.1.1.1
   H(+) + NADH(2-) + (5-hydroxyindol-3-yl)acetaldehyde <-> NAD(+) + 5-hydroxytryptophol  (intracellular)
   Genes: MetaCyc_GCY3_4541_MONOMER

128. MNXR22890_i, EC 1.1.1.1
   H(+) + NADH(2-) + isobutyraldehyde <-> isobutanol + NAD(+)  (intracellular)
   Genes: MetaCyc_GCY3_4541_MONOMER

129. MNXR62107_i, EC 1.8.1.-
   H2O + NAD(+) + a primary alcohol <-> H(+) + NADH(2-) + alkyl hydroperoxide  (intracellular)
   Genes: MetaCyc_GCY3_195_MONOMER or MetaCyc_GCY3_437_MONOMER or MetaCyc_GCY3_2638_MONOMER or MetaCyc_GCY3_3929_MONOMER

130. MNXR57437_i, EC 1.11.2.3
   A + alkyl hydroperoxide <-> 2 a primary alcohol  (intracellular)
   Genes: MetaCyc_GCY3_4245_MONOMER

131. phosphate-monoester phosphohydrolase, EC 3.1.3.1, 3.1.3.2
   a primary alcohol + phosphate <-> phosphate monoester (0) + H2O  (intracellular)
   Genes: MetaCyc_GCY3_4178_MONOMER or MetaCyc_GCY3_2738_MONOMER or MetaCyc_GCY3_1183_MONOMER
   KEGG R00626

132. MNXR37148_i, EC 3.8.1.5
   halide + a primary alcohol <-> 1-haloalkanes + H2O  (intracellular)
   Genes: MetaCyc_GCY3_659_MONOMER or MetaCyc_GCY3_1817_MONOMER or MetaCyc_GCY3_2060_MONOMER or MetaCyc_GCY3_3150_MONOMER or MetaCyc_GCY3_5103_MONOMER

133. primary_alcohol:NADP+ oxidoreductase, EC 1.1.1.2, 1.1.1.71
   H(+) + aldehyde + NADPH <-> NADP(+) + a primary alcohol  (intracellular)
   Genes: MetaCyc_GCY3_2517_MONOMER
   KEGG R00625, R07328

134. MNXR61450_i, EC 1.11.1.15
   [protein]-disulfide + H2O + a primary alcohol <-> alkyl hydroperoxide + 2 peptidyl-cysteine  (intracellular)
   Genes: MetaCyc_GCY3_1372_MONOMER

135. MNXR63926_i, EC 1.11.1.15
   thioredoxin + alkyl hydroperoxide <-> thioredoxin disulfide + H2O + a primary alcohol  (intracellular)
   Genes: MetaCyc_GCY3_1372_MONOMER

136. alkane,reduced-flavoprotein:oxygen oxidoreductase (RH-hydroxylating), EC 1.14.14.1
   H2O + an oxidized flavoprotein + a primary alcohol <-> a reduced flavoprotein + A + dioxygen  (intracellular)
   Genes: MetaCyc_GCY3_2000_MONOMER or MetaCyc_GCY3_2126_MONOMER or MetaCyc_GCY3_3969_MONOMER or MetaCyc_GCY3_4111_MONOMER
   KEGG R04122

137. MNXR23379_i, EC 1.14.14.1
   hydroxyacetone + H2O + an oxidized flavoprotein <-> a reduced flavoprotein + acetone + dioxygen  (intracellular)
   Genes: MetaCyc_GCY3_2000_MONOMER or MetaCyc_GCY3_2126_MONOMER or MetaCyc_GCY3_3969_MONOMER or MetaCyc_GCY3_4111_MONOMER

138. MNXR64127_i, EC 1.14.14.1
   N'-hydroxymethyl-norcotinine + H2O + an oxidized flavoprotein <-> a reduced flavoprotein + dioxygen + (-)-cotinine  (intracellular)
   Genes: MetaCyc_GCY3_2000_MONOMER or MetaCyc_GCY3_2126_MONOMER or MetaCyc_GCY3_3969_MONOMER or MetaCyc_GCY3_4111_MONOMER

139. MNXR21195_i, EC 1.14.14.1
   H2O + an oxidized flavoprotein + formaldehyde + N-acetylserotonin <-> melatonin + a reduced flavoprotein + dioxygen  (intracellular)
   Genes: MetaCyc_GCY3_2000_MONOMER or MetaCyc_GCY3_2126_MONOMER or MetaCyc_GCY3_3969_MONOMER or MetaCyc_GCY3_4111_MONOMER

140. MNXR64120_i, EC 1.14.14.1
   H2O + an oxidized flavoprotein + trans-3-hydroxycotinine <-> a reduced flavoprotein + dioxygen + (-)-cotinine  (intracellular)
   Genes: MetaCyc_GCY3_2000_MONOMER or MetaCyc_GCY3_2126_MONOMER or MetaCyc_GCY3_3969_MONOMER or MetaCyc_GCY3_4111_MONOMER

141. MNXR24689_i, EC 1.14.14.1
   (S)-nicotine + a reduced flavoprotein <-> nicotine-Δ1'5'-iminium ion + an oxidized flavoprotein  (intracellular)
   Genes: MetaCyc_GCY3_2000_MONOMER or MetaCyc_GCY3_2126_MONOMER or MetaCyc_GCY3_3969_MONOMER or MetaCyc_GCY3_4111_MONOMER

142. MNXR24636_i, EC 1.14.14.1
   H2O + an oxidized flavoprotein + 2'-hydroxynicotine <-> (S)-nicotine + a reduced flavoprotein + dioxygen  (intracellular)
   Genes: MetaCyc_GCY3_2000_MONOMER or MetaCyc_GCY3_2126_MONOMER or MetaCyc_GCY3_3969_MONOMER or MetaCyc_GCY3_4111_MONOMER

143. MNXR64130_i, EC 1.14.14.1
   hydroxybupropion + H2O + an oxidized flavoprotein <-> a reduced flavoprotein + dioxygen + bupropion  (intracellular)
   Genes: MetaCyc_GCY3_2000_MONOMER or MetaCyc_GCY3_2126_MONOMER or MetaCyc_GCY3_3969_MONOMER or MetaCyc_GCY3_4111_MONOMER

144. MNXR23496_i, EC 1.14.14.1
   H2O + an oxidized flavoprotein + 3,4-dihydroxybenzaldehyde <-> a reduced flavoprotein + dioxygen + 4-hydroxybenzaldehyde  (intracellular)
   Genes: MetaCyc_GCY3_2000_MONOMER or MetaCyc_GCY3_2126_MONOMER or MetaCyc_GCY3_3969_MONOMER or MetaCyc_GCY3_4111_MONOMER

145. MNXR64122_i, EC 1.14.14.1
   5'-hydroxycotinine + H2O + an oxidized flavoprotein <-> a reduced flavoprotein + dioxygen + (-)-cotinine  (intracellular)
   Genes: MetaCyc_GCY3_2000_MONOMER or MetaCyc_GCY3_2126_MONOMER or MetaCyc_GCY3_3969_MONOMER or MetaCyc_GCY3_4111_MONOMER

146. MNXR62772_i, EC 1.14.14.1
   D-mannopyranose + H2O + an oxidized flavoprotein <-> a reduced flavoprotein + 1,5-anhydro-D-mannitol + dioxygen  (intracellular)
   Genes: MetaCyc_GCY3_2000_MONOMER or MetaCyc_GCY3_2126_MONOMER or MetaCyc_GCY3_3969_MONOMER or MetaCyc_GCY3_4111_MONOMER

147. 1,5-anhydro-D-mannitol:NADP+ oxidoreductase, EC 1.1.1.292
   H(+) + 1,5-anhydro-D-fructose + NADPH <-> 1,5-anhydro-D-mannitol + NADP(+)  (intracellular)
   KEGG R08194

148. MNXR64091_i, EC 1.1.1.100
   H(+) + a cis,cis-delta19,31-3-oxo-C50:2-[acp] + NADPH <-> a cis,cis-delta19,31-3-hydroxyC50:2-[acp] + NADP(+)  (intracellular)
   Genes: MetaCyc_GCY3_312_MONOMER or MetaCyc_GCY3_953_MONOMER or MetaCyc_GCY3_1589_MONOMER or MetaCyc_GCY3_1708_MONOMER or MetaCyc_GCY3_1818_MONOMER or MetaCyc_GCY3_1914_MONOMER or MetaCyc_GCY3_2456_MONOMER or MetaCyc_GCY3_2566_MONOMER or MetaCyc_GCY3_2628_MONOMER or MetaCyc_GCY3_3002_MONOMER or MetaCyc_GCY3_3505_MONOMER or MetaCyc_GCY3_3810_MONOMER or MetaCyc_GCY3_4016_MONOMER or MetaCyc_GCY3_4379_MONOMER or MetaCyc_GCY3_4728_MONOMER or MetaCyc_GCY3_4819_MONOMER or MetaCyc_GCY3_4841_MONOMER or MetaCyc_GCY3_4969_MONOMER or MetaCyc_GCY3_5593_MONOMER or MetaCyc_GCY3_5596_MONOMER

149. MNXR21510_i, EC 1.1.1.100
   H(+) + a 3-oxo-pimelyl-[acp] methyl ester + NADPH <-> a 3R-hydroxypimelyl-[acp] methyl ester + NADP(+)  (intracellular)

150. MNXR21511_i, EC 4.2.1.59
   a 3R-hydroxypimelyl-[acp] methyl ester <-> an enoylpimelyl-[acp] methyl ester + H2O  (intracellular)

151. MNXR21512_i, EC 1.3.1.10
   H(+) + an enoylpimelyl-[acp] methyl ester + NADPH <-> a pimelyl-[acp] methyl ester + NADP(+)  (intracellular)

152. MNXR21513_i, EC 3.1.1.85
   H(+) + a pimelyl-[acp] + methanol <-> a pimelyl-[acp] methyl ester + H2O  (intracellular)

153. MNXR64040_i, EC 1.1.1.100
   H(+) + a cis,cis-delta7,19-3-oxo-C38:2-[acp] + NADPH <-> a cis,cis-delta7,19-3-hydroxyC38:2-[acp] + NADP(+)  (intracellular)
   Genes: MetaCyc_GCY3_312_MONOMER or MetaCyc_GCY3_953_MONOMER or MetaCyc_GCY3_1589_MONOMER or MetaCyc_GCY3_1708_MONOMER or MetaCyc_GCY3_1818_MONOMER or MetaCyc_GCY3_1914_MONOMER or MetaCyc_GCY3_2456_MONOMER or MetaCyc_GCY3_2566_MONOMER or MetaCyc_GCY3_2628_MONOMER or MetaCyc_GCY3_3002_MONOMER or MetaCyc_GCY3_3505_MONOMER or MetaCyc_GCY3_3810_MONOMER or MetaCyc_GCY3_4016_MONOMER or MetaCyc_GCY3_4379_MONOMER or MetaCyc_GCY3_4728_MONOMER or MetaCyc_GCY3_4819_MONOMER or MetaCyc_GCY3_4841_MONOMER or MetaCyc_GCY3_4969_MONOMER or MetaCyc_GCY3_5593_MONOMER or MetaCyc_GCY3_5596_MONOMER

154. MNXR64074_i, EC 1.1.1.100
   H(+) + a cis,cis-delta21,39-3-oxo-C58:2-[acp] + NADPH <-> a cis,cis-delta21,39-3-hydroxyC58:2-[acp] + NADP(+)  (intracellular)
   Genes: MetaCyc_GCY3_312_MONOMER or MetaCyc_GCY3_953_MONOMER or MetaCyc_GCY3_1589_MONOMER or MetaCyc_GCY3_1708_MONOMER or MetaCyc_GCY3_1818_MONOMER or MetaCyc_GCY3_1914_MONOMER or MetaCyc_GCY3_2456_MONOMER or MetaCyc_GCY3_2566_MONOMER or MetaCyc_GCY3_2628_MONOMER or MetaCyc_GCY3_3002_MONOMER or MetaCyc_GCY3_3505_MONOMER or MetaCyc_GCY3_3810_MONOMER or MetaCyc_GCY3_4016_MONOMER or MetaCyc_GCY3_4379_MONOMER or MetaCyc_GCY3_4728_MONOMER or MetaCyc_GCY3_4819_MONOMER or MetaCyc_GCY3_4841_MONOMER or MetaCyc_GCY3_4969_MONOMER or MetaCyc_GCY3_5593_MONOMER or MetaCyc_GCY3_5596_MONOMER

155. MNXR64085_i, EC 1.1.1.100
   H(+) + a cis,cis-delta11,29-3-oxo-C48:2-[acp] + NADPH <-> a cis,cis-delta11,29-3-hydroxy C48:2-[acp] + NADP(+)  (intracellular)
   Genes: MetaCyc_GCY3_312_MONOMER or MetaCyc_GCY3_953_MONOMER or MetaCyc_GCY3_1589_MONOMER or MetaCyc_GCY3_1708_MONOMER or MetaCyc_GCY3_1818_MONOMER or MetaCyc_GCY3_1914_MONOMER or MetaCyc_GCY3_2456_MONOMER or MetaCyc_GCY3_2566_MONOMER or MetaCyc_GCY3_2628_MONOMER or MetaCyc_GCY3_3002_MONOMER or MetaCyc_GCY3_3505_MONOMER or MetaCyc_GCY3_3810_MONOMER or MetaCyc_GCY3_4016_MONOMER or MetaCyc_GCY3_4379_MONOMER or MetaCyc_GCY3_4728_MONOMER or MetaCyc_GCY3_4819_MONOMER or MetaCyc_GCY3_4841_MONOMER or MetaCyc_GCY3_4969_MONOMER or MetaCyc_GCY3_5593_MONOMER or MetaCyc_GCY3_5596_MONOMER

156. MNXR20965_i, EC 1.1.1.100
   H(+) + a 3-oxo-cis-Δ7-tetradecenoyl-[acp] + NADPH <-> a 3R-hydroxy cis Δ7-tetradecenoyl-[acp] + NADP(+)  (intracellular)
   Genes: MetaCyc_GCY3_312_MONOMER or MetaCyc_GCY3_953_MONOMER or MetaCyc_GCY3_1589_MONOMER or MetaCyc_GCY3_1708_MONOMER or MetaCyc_GCY3_1818_MONOMER or MetaCyc_GCY3_1914_MONOMER or MetaCyc_GCY3_2456_MONOMER or MetaCyc_GCY3_2566_MONOMER or MetaCyc_GCY3_2628_MONOMER or MetaCyc_GCY3_3002_MONOMER or MetaCyc_GCY3_3505_MONOMER or MetaCyc_GCY3_3810_MONOMER or MetaCyc_GCY3_4016_MONOMER or MetaCyc_GCY3_4379_MONOMER or MetaCyc_GCY3_4728_MONOMER or MetaCyc_GCY3_4819_MONOMER or MetaCyc_GCY3_4841_MONOMER or MetaCyc_GCY3_4969_MONOMER or MetaCyc_GCY3_5593_MONOMER or MetaCyc_GCY3_5596_MONOMER

157. MNXR20966_i, EC 4.2.1.59
   a 3R-hydroxy cis Δ7-tetradecenoyl-[acp] <-> a trans-Δ3-cis-Δ7-tetradecenoyl-[acp] + H2O  (intracellular)

158. MNXR20967_i, EC 1.3.1.10
   H(+) + a trans-Δ3-cis-Δ7-tetradecenoyl-[acp] + NADPH <-> a cis-Δ7-tetradecenoyl-[acp] + NADP(+)  (intracellular)

159. MNXR37316_i, EC 2.3.1.41
   a 3-oxo-cis-Δ9-hexadecenoyl-[acp] + CO(2) + holo-[acyl-carrier protein] <-> a cis-Δ7-tetradecenoyl-[acp] + a malonyl-[acp]  (intracellular)

160. MNXR64009_i, EC 2.3.1.41
   a cis-delta17-C36:1-[acp] + a malonyl-[acp] <-> a cis-delta19-3-oxo-C38:1-[acp] + CO(2) + holo-[acyl-carrier protein]  (intracellular)
   Genes: MetaCyc_GCY3_1252_MONOMER or MetaCyc_GCY3_2762_MONOMER or MetaCyc_GCY3_3692_MONOMER

161. MNXR64012_i, EC 1.1.1.100
   H(+) + a cis-delta19-3-oxo-C38:1-[acp] + NADPH <-> a cis-delta19-3-hydroxyC38:1-[acp] + NADP(+)  (intracellular)

162. MNXR23892_i, EC 1.1.1.100
   H(+) + a 3-oxo-cis-vaccenoyl-[acp] + NADPH <-> a (R)-3-hydroxy-cis-vaccenoyl-[acp] + NADP(+)  (intracellular)

163. MNXR23893_i, EC 4.2.1.59
   a (R)-3-hydroxy-cis-vaccenoyl-[acp] <-> a cis-vaccen-2-enoyl-[acp] + H2O  (intracellular)

164. MNXR23894_i
   H(+) + a cis-vaccen-2-enoyl-[acp] + NADPH <-> a cis-vaccenoyl-[acp] + NADP(+)  (intracellular)

165. MNXR37890_i, EC 3.1.2.14
   H(+) + cis-vaccenate + holo-[acyl-carrier protein] <-> a cis-vaccenoyl-[acp] + H2O  (intracellular)
   Genes: MetaCyc_GCY3_4038_MONOMER or MetaCyc_GCY3_4791_MONOMER

166. MNXR64031_i, EC 1.1.1.100
   H(+) + a cis,cis-delta13,25-3-oxo-C44:2-[acp] + NADPH <-> a cis,cis-delta13,25-3-hydroxyC44:2-[acp] + NADP(+)  (intracellular)
   Genes: MetaCyc_GCY3_312_MONOMER or MetaCyc_GCY3_953_MONOMER or MetaCyc_GCY3_1589_MONOMER or MetaCyc_GCY3_1708_MONOMER or MetaCyc_GCY3_1818_MONOMER or MetaCyc_GCY3_1914_MONOMER or MetaCyc_GCY3_2456_MONOMER or MetaCyc_GCY3_2566_MONOMER or MetaCyc_GCY3_2628_MONOMER or MetaCyc_GCY3_3002_MONOMER or MetaCyc_GCY3_3505_MONOMER or MetaCyc_GCY3_3810_MONOMER or MetaCyc_GCY3_4016_MONOMER or MetaCyc_GCY3_4379_MONOMER or MetaCyc_GCY3_4728_MONOMER or MetaCyc_GCY3_4819_MONOMER or MetaCyc_GCY3_4841_MONOMER or MetaCyc_GCY3_4969_MONOMER or MetaCyc_GCY3_5593_MONOMER or MetaCyc_GCY3_5596_MONOMER

167. MNXR64043_i, EC 1.1.1.100
   H(+) + a cis-delta21-3-oxo-C40:1-[acp] + NADPH <-> a cis-delta21-3-hydroxyC40:1-[acp] + NADP(+)  (intracellular)

168. MNXR23882_i, EC 1.1.1.100
   H(+) + NADPH + a 3-oxo-palmitoyl-[acp] <-> an (R)-3-hydroxypalmitoyl-[acp] + NADP(+)  (intracellular)

169. MNXR20008_i, EC 4.2.1.59
   H2O + a trans hexadecenoyl-[acp] <-> an (R)-3-hydroxypalmitoyl-[acp]  (intracellular)

170. MNXR64021_i, EC 1.1.1.100
   H(+) + a cis-delta11-3-oxo-C30:1-[acp] + NADPH <-> a cis-delta11-3-hydroxyC30:1-[acp] + NADP(+)  (intracellular)

171. MNXR64035_i, EC 1.1.1.100
   H(+) + a cis-delta9-3-oxo-C28:1-[acp] + NADPH <-> a cis-delta9-3-hydroxyC28:1-[acp] + NADP(+)  (intracellular)

172. MNXR64079_i, EC 1.1.1.100
   H(+) + a cis,cis-delta17,29-3-oxo-C48:2-[acp] + NADPH <-> a cis,cis-delta17,29-3-hydroxyC48:2-[acp] + NADP(+)  (intracellular)
   Genes: MetaCyc_GCY3_312_MONOMER or MetaCyc_GCY3_953_MONOMER or MetaCyc_GCY3_1589_MONOMER or MetaCyc_GCY3_1708_MONOMER or MetaCyc_GCY3_1818_MONOMER or MetaCyc_GCY3_1914_MONOMER or MetaCyc_GCY3_2456_MONOMER or MetaCyc_GCY3_2566_MONOMER or MetaCyc_GCY3_2628_MONOMER or MetaCyc_GCY3_3002_MONOMER or MetaCyc_GCY3_3505_MONOMER or MetaCyc_GCY3_3810_MONOMER or MetaCyc_GCY3_4016_MONOMER or MetaCyc_GCY3_4379_MONOMER or MetaCyc_GCY3_4728_MONOMER or MetaCyc_GCY3_4819_MONOMER or MetaCyc_GCY3_4841_MONOMER or MetaCyc_GCY3_4969_MONOMER or MetaCyc_GCY3_5593_MONOMER or MetaCyc_GCY3_5596_MONOMER

173. S-(hydroxymethyl)glutathione:NADP+ oxidoreductase, EC 1.1.1.284
   H(+) + NADPH + S-formylglutathionate(1-) <-> S-(hydroxymethyl)glutathione(1-) + NADP(+)  (intracellular)
   Genes: MetaCyc_GCY3_1101_MONOMER or MetaCyc_GCY3_4558_MONOMER or MetaCyc_GCY3_4560_MONOMER
   KEGG R07140

174. MNXR9994_i, EC 1.1.1.201
   H(+) + 3alpha,12alpha-dihydroxy-7-oxo-5beta-cholanate + NADPH <-> 7-epicholate + NADP(+)  (intracellular)

175. 12beta-hydroxysteroid:NADP+ 12-oxidoreductase, EC 1.1.1.238
   H(+) + 3alpha,7alpha-dihydroxy-12-oxo-5beta-cholanate + NADPH <-> 3alpha,7alpha,12beta-trihydroxy-5beta-cholanate + NADP(+)  (intracellular)
   KEGG R03495

176. NADPH2:quinone oxidoreductase, EC 1.6.5.5
   a quinone + NADPH <-> NADP(+) + semiquinone  (intracellular)
   Genes: MetaCyc_GCY3_964_MONOMER or MetaCyc_GCY3_5592_MONOMER
   KEGG R02364

177. 3beta-Hydroxysteroid:NADP+ oxidoreductase, EC 1.1.1.210
   H(+) + NADPH + 17beta-hydroxy-5alpha-androstan-3-one <-> 5alpha-androstane-3beta,17beta-diol + NADP(+)  (intracellular)
   Genes: MetaCyc_GCY3_2255_MONOMER or MetaCyc_GCY3_3891_MONOMER
   KEGG R04344

178. MNXR32099_i, EC 1.3.1.54
   H(+) + NADPH + precorrin-6A <-> NADP(+) + precorrin-6B  (intracellular)
   Genes: MetaCyc_GCY3_257_MONOMER

179. n-alkanal:NADP+ 2-oxidoreductase, EC 1.3.1.74
   H(+) + a 2-alkenal + NADPH <-> an n-alkanal + NADP(+)  (intracellular)
   Genes: MetaCyc_GCY3_4484_MONOMER
   KEGG R07350

180. RXN-13991
   a 7,8-dihydroxy-long-chain acyl-[acp]: + dioxygen + a reduced flavodoxin <-> 7-oxoheptanoyl-[acyl-carrier-protein]: + an n-alkanal + 2 H2O + an oxidized flavodoxin  (intracellular)

181. RXN-13834
   acyl-[acyl-carrier protein] + 2 a reduced flavodoxin + 3 dioxygen <-> a pimelyl-[acp] + an n-alkanal + 2 an oxidized flavodoxin + 3 H2O + H(+)  (intracellular)

182. RXN-13837
   7-oxoheptanoyl-[acyl-carrier-protein]: + an oxidized flavodoxin + H2O <-> a pimelyl-[acp] + a reduced flavodoxin + H(+)  (intracellular)

183. MNXR24363_i
   H2O + dCTP(3-) + an oxidized flavodoxin <-> a reduced flavodoxin + CTP(3-)  (intracellular)

184. MNXR24364_i
   H2O + an oxidized flavodoxin + dUTP(3-) <-> UTP (3-) + a reduced flavodoxin  (intracellular)

185. MNXR24365_i
   H2O + dATP + an oxidized flavodoxin <-> ATP + a reduced flavodoxin  (intracellular)

186. MNXR24366_i
   H2O + dGTP(3-) + an oxidized flavodoxin <-> a reduced flavodoxin + GTP  (intracellular)

187. RXN-13836
   a 7-hydroxy-long-chain acyl-[acp]: + a reduced flavodoxin + dioxygen <-> a 7,8-dihydroxy-long-chain acyl-[acp]: + an oxidized flavodoxin + H2O  (intracellular)

188. RXN-13835
   acyl-[acyl-carrier protein] + a reduced flavodoxin + dioxygen <-> a 7-hydroxy-long-chain acyl-[acp]: + an oxidized flavodoxin + H2O  (intracellular)

189. MNXR20356_i, EC 1.18.1.2
   H(+) + an oxidized flavodoxin + NADPH <-> a reduced flavodoxin + NADP(+)  (intracellular)
   Genes: MetaCyc_GCY3_786_MONOMER

190. MNXR49917_i, EC 1.97.1.4
   S-adenosyl-L-methionine + a reduced flavodoxin + a [formate C acetyltransferase]-glycine <-> a [formate C acetyltransferase]-glycin -2-yl radical + a flavodoxin semiquinone + 5'-deoxyadenosine + L-methionine zwitterion  (intracellular)
   Genes: MetaCyc_GCY3_4693_MONOMER

191. MNXR57577_i, EC 4.1.99.17
   3 H(+) + 5'-deoxyadenosine + formate + L-methionine zwitterion + 4-amino-2-methyl-5-phosphonatomethylpyrimidine(2-) + carbon monoxide <-> S-adenosyl-L-methionine + 5-amino-1-(5-phosphonato-D-ribosyl)imidazol-3-ium  (intracellular)
   Genes: MetaCyc_GCY3_358_MONOMER

192. MNXR1632_i, EC 2.1.1.64
   H(+) + S-adenosyl-L-homocysteine + ubiquinol-8 <-> S-adenosyl-L-methionine + 3-demethylubiquinol-8  (intracellular)

193. MNXR63742_i
   H(+) + S-adenosyl-L-homocysteine + tacrolimus (anhydrous) <-> 31-O-desmethylFK-506 + S-adenosyl-L-methionine  (intracellular)
   Genes: MetaCyc_GCY3_1054_MONOMER or MetaCyc_GCY3_1055_MONOMER or MetaCyc_GCY3_3730_MONOMER

194. MNXR56999_i, EC 2.1.1.34
   H(+) + a 2'-O-methylguanosine18 in tRNA + S-adenosyl-L-homocysteine <-> S-adenosyl-L-methionine + a guanosine18 in tRNA  (intracellular)
   Genes: MetaCyc_GCY3_1452_MONOMER or MetaCyc_GCY3_4469_MONOMER

195. R02961, EC 2.1.1.72
   H(+) + DNA-6-Methyl-Amino-Purines + S-adenosyl-L-homocysteine <-> DNA-Adenines + S-adenosyl-L-methionine  (intracellular)
   Genes: MetaCyc_GCY3_1501_MONOMER or MetaCyc_GCY3_2696_MONOMER or MetaCyc_GCY3_3315_MONOMER or MetaCyc_GCY3_4463_MONOMER
   KEGG R02961

196. MNXR49040_i, EC 2.8.1.6
   H(+) + biotin + 2 5'-deoxyadenosine + 2 L-methionine zwitterion + an unsulfurated sulfur acceptor <-> dethiobiotin(1-) + 2 S-adenosyl-L-methionine + S-sulfanyl-[acceptor]  (intracellular)
   Genes: MetaCyc_GCY3_4445_MONOMER

197. MNXR49860_i, EC 2.8.1.-
   H(+) + S-adenosyl-L-homocysteine + 5'-deoxyadenosine + L-methionine zwitterion + an unsulfurated sulfur acceptor + 2-methylthio-N-6-isopentyl adenosine-37 tRNA <-> 2 S-adenosyl-L-methionine + N-6-isopentyl adenosine-37 tRNA + S-sulfanyl-[acceptor]  (intracellular)
   Genes: MetaCyc_GCY3_3074_MONOMER

198. MNXR49618_i
   an L-cysteine desulfurase + S-sulfanyl-[acceptor] <-> an [L-cysteine desulfurase]-S-sulfanyl-L-cysteine + a sulfur acceptor  (intracellular)
   Genes: MetaCyc_GCY3_429_MONOMER or MetaCyc_GCY3_439_MONOMER or MetaCyc_GCY3_1844_MONOMER or MetaCyc_GCY3_3962_MONOMER or MetaCyc_GCY3_4295_MONOMER or MetaCyc_GCY3_4918_MONOMER or MetaCyc_GCY3_4929_MONOMER or MetaCyc_GCY3_5438_MONOMER

199. MNXR22178_i, EC 2.8.1.11
   a carboxy-adenylated small subunit of molybdopterin synthase + an [L-cysteine desulfurase]-S-sulfanyl-L-cysteine <-> a thiocarboxylated small subunit of molybdopterin synthase + AMP + an L-cysteine desulfurase  (intracellular)

200. MNXR63500_i, EC 2.8.1.12
   2 a small subunit of molybdopterin synthase + molybdopterin(3-) <-> 2 a thiocarboxylated small subunit of molybdopterin synthase + precursor Z + H2O  (intracellular)
   Genes: MetaCyc_GCY3_4815_MONOMER

201. MNXR9544_i, EC 4.1.99.18
   diphosphate(3-) + precursor Z <-> GTP  (intracellular)
   Genes: MetaCyc_GCY3_1848_MONOMER

202. MNXR24160_i, EC 2.8.1.7
   L-cysteine zwitterion + an L-cysteine desulfurase <-> L-alanine zwitterion + an [L-cysteine desulfurase]-S-sulfanyl-L-cysteine  (intracellular)
   Genes: MetaCyc_GCY3_429_MONOMER or MetaCyc_GCY3_439_MONOMER or MetaCyc_GCY3_1844_MONOMER or MetaCyc_GCY3_3962_MONOMER or MetaCyc_GCY3_4295_MONOMER or MetaCyc_GCY3_4918_MONOMER or MetaCyc_GCY3_4929_MONOMER or MetaCyc_GCY3_5438_MONOMER

203. MNXR22265_i
   AMP + an L-cysteine desulfurase + a thiocarboxy-adenylated-[ThiS-Protein] <-> an [L-cysteine desulfurase]-S-sulfanyl-L-cysteine + a carboxy-adenylated-[ThiS sulfur-carrier protein]  (intracellular)

204. MNXR24016_i
   a ThiI sulfur-carrier protein + AMP + a thiocarboxy-adenylated-[ThiS-Protein] <-> a [ThiI sulfur-carrier protein]-S-sulfanylcysteine + a carboxy-adenylated-[ThiS sulfur-carrier protein]  (intracellular)

205. MNXR49832_i, EC 2.8.1.7
   L-cysteine zwitterion + a [ThiI sulfur-carrier protein]-L-cysteine <-> a [ThiI sulfur-carrier protein]-S-sulfanylcysteine + L-alanine zwitterion  (intracellular)
   Genes: MetaCyc_GCY3_429_MONOMER or MetaCyc_GCY3_439_MONOMER or MetaCyc_GCY3_1844_MONOMER or MetaCyc_GCY3_3962_MONOMER or MetaCyc_GCY3_4295_MONOMER or MetaCyc_GCY3_4918_MONOMER or MetaCyc_GCY3_4929_MONOMER or MetaCyc_GCY3_5438_MONOMER

206. MNXR62633_i, EC 2.8.1.7
   H(+) + L-cysteine zwitterion + a sulfur acceptor <-> L-alanine zwitterion + S-sulfanyl-[acceptor]  (intracellular)
   Genes: MetaCyc_GCY3_429_MONOMER or MetaCyc_GCY3_439_MONOMER or MetaCyc_GCY3_1844_MONOMER or MetaCyc_GCY3_3962_MONOMER or MetaCyc_GCY3_4295_MONOMER or MetaCyc_GCY3_4918_MONOMER or MetaCyc_GCY3_4929_MONOMER or MetaCyc_GCY3_5438_MONOMER

207. MNXR24017_i, EC 2.7.7.73
   diphosphate(3-) + a carboxy-adenylated-[ThiS sulfur-carrier protein] <-> a ThiS sulfur-carrier protein + ATP  (intracellular)

208. MNXR24802_i, EC 2.8.1.10
   2-iminoacetate + 1-deoxy-D-xylulose 5-phosphate(2-) + a thiocarboxy-adenylated-[ThiS-Protein] <-> a ThiS sulfur-carrier protein + 2 H2O + (R,Z)- 2-(2-carboxy-4-methylthiazol-5(2H)-ylidene)ethyl phosphate  (intracellular)

209. MNXR62641_i, EC 2.5.1.3
   2 H(+) + 2-Methyl-4-amino-5-hydroxymethylpyrimidine diphosphate + (R,Z)- 2-(2-carboxy-4-methylthiazol-5(2H)-ylidene)ethyl phosphate <-> diphosphate(3-) + CO(2) + thiamine(1+) monophosphate(2-)  (intracellular)
   Genes: MetaCyc_GCY3_5112_MONOMER

210. MNXR20389_i, EC 1.4.4.2
   glycine + a [glycine-cleavage complex H protein] N6-lipoyl-L-lysine <-> a [glycine-cleavage complex H protein] N6-aminomethyldihydrolipoyl-L-lysine + CO(2)  (intracellular)
   Genes: MetaCyc_GCY3_2796_MONOMER

211. MNXR20390_i, EC 2.1.2.10
   a [glycine-cleavage complex H protein] N6-aminomethyldihydrolipoyl-L-lysine + (6S)-5,6,7,8-tetrahydrofolate <-> a [glycine-cleavage complex H protein] N6-dihydrolipoyl-L-lysine + NH4(+) + (6R)-5,10-methylenetetrahydrofolate  (intracellular)
   Genes: MetaCyc_GCY3_1668_MONOMER or MetaCyc_GCY3_2794_MONOMER

212. MNXR23378_i, EC 1.8.1.4
   H(+) + NADH(2-) + a [glycine-cleavage complex H protein] N6-lipoyl-L-lysine <-> a [glycine-cleavage complex H protein] N6-dihydrolipoyl-L-lysine + NAD(+)  (intracellular)

213. MNXR22689_i, EC 1.1.1.1
   H(+) + NADH(2-) + 3-indoleglycolaldehyde <-> NAD(+) + indole-3-glycol  (intracellular)
   Genes: MetaCyc_GCY3_4541_MONOMER

214. MNXR61938_i, EC 6.5.1.2
   DNA + NAD(+) + (deoxynucleotides)(m) <-> AMP + beta-nicotinamide D-ribonucleotide + (deoxynucleotides)(m)  (intracellular)
   Genes: MetaCyc_GCY3_314_MONOMER

215. 3-Methylbutanol:NAD(P) oxidoreductase, EC 1.1.1.1, 1.1.1.265
   H(+) + NADH(2-) + 3-methylbutanal <-> isoamylol + NAD(+)  (intracellular)
   Genes: MetaCyc_GCY3_4541_MONOMER
   KEGG R05685

216. RXN66-478
   phytol + NAD(+) <-> phytenal: C20H38O + NADH(2-) + H(+)  (intracellular)